# Protein translocation > mitochondrion > outer mitochondrion membrane TOM translocation system > component Tom20

Organism: Eragrostis curvula
Source: MapMan bin assignment (PLAZA 5.0)

Genes assigned to this bin (3):
- EJB05_17909
- EJB05_17910
- EJB05_17918

Identifier: 23.2.1.5
Parent bin: Protein translocation > mitochondrion > outer mitochondrion membrane TOM translocation system
